Organism: Mus musculus. Proteins placed by automatic annotation (unreviewed entries).

Sub-pathway: AMP from adenosine
Step 1 of 1: adenosine kinase (EC 2.7.1.20). Genes: Adk (Q3TZR1)
  adenosine + ATP = AMP + ADP + H(+) [RHEA:20824]

Pathway: AMP biosynthesis via salvage pathway (purine metabolism) in Mus musculus.
